Protein lipoylation via endogenous pathway in Rhodosalinus halophilus

Class: Protein modification. Proteins placed by automatic annotation (unreviewed entries).

Sub-pathway: protein N(6)-(lipoyl)lysine from octanoyl-[acyl-carrier-protein]
Step 1 of 2: lipoyl(octanoyl) transferase (EC 2.3.1.181). Genes: lipB (DRV85_02185, A0A365UE34)
  octanoyl-[ACP] + L-lysyl-[protein] = N(6)-octanoyl-L-lysyl-[protein] + holo-[ACP] + H(+) [RHEA:17665]
Step 2 of 2: lipoyl synthase (EC 2.8.1.8). Genes: lipA (DRV85_10320, A0A365U883)
  [[Fe-S] cluster scaffold protein carrying a second [4Fe-4S](2+) cluster] + N(6)-octanoyl-L-lysyl-[protein] + 2 oxidized [2Fe-2S]-[ferredoxin] + 2 S-adenosyl-L-methionine + 4 H(+) = [[Fe-S] cluster scaffold protein] + N(6)-[(R)-dihydrolipoyl]-L-lysyl-[protein] + 4 Fe(3+) + 2 hydrogen sulfide + 2 5'-deoxyadenosine + 2 L-methionine + 2 reduced [2Fe-2S]-[ferredoxin] [RHEA:16585]
